Iron-sulfur cluster biosynthesis in Methanosarcina horonobensis HB-1 = JCM 15518

Class: Cofactor biosynthesis. Proteins placed by automatic annotation (unreviewed entries).

Member: cysteine desulfurase (EC 2.8.1.7). Genes: iscS (MSHOH_1974, A0A0E3SE60), iscS (MSHOH_2482, A0A0E3WUZ1)
  (sulfur carrier)-H + L-cysteine = (sulfur carrier)-SH + L-alanine [RHEA:43892]
